A KEGG organism pathway
Organism: Candidatus Beckwithbacteria bacterium GW2011_GWC1_49_16 (Prokaryotes > Bacteria > Bacteria incertae sedis > Bacteria candidate phyla)
Derived from the reference map by orthology, which does not show that the pathway is active here.

Genes:
UY43_C0001G0144: eno, enolase [K01689; EC 4.2.1.11]
UY43_C0001G0520: enolase, enolase [K01689; EC 4.2.1.11]
UY43_C0001G1044: pnp, polyribonucleotide nucleotidyltransferase [K00962; EC 2.7.7.8]
UY43_C0001G0493: putative DEAD/DEAH box helicase domain protein [K11927; EC 5.6.2.7]
UY43_C0001G0208: rho, transcription termination factor Rho, transcription termination factor Rho [K03628]
UY43_C0001G0933: hypothetical protein [K18682; EC 3.1.-.-]
UY43_C0001G1042: hypothetical protein [K12574; EC 3.1.-.-]
dnaK (UY43_C0001G1057): DnaK family molecular chaperone, molecular chaperone DnaK [K04043]
groL (UY43_C0001G1098): chaperonin GroEL, chaperonin GroEL [K04077; EC 5.6.1.7]

The pathway described above: RNA degradation - Candidatus Beckwithbacteria bacterium GW2011_GWC1_49_16
KEGG pathway mib03018
Class: Genetic Information Processing > Folding, sorting and degradation

The correct processing, quality control and turnover of cellular RNA molecules are critical to many aspects in the expression of genetic information. In eukaryotes, two major pathways of mRNA decay exist and both pathways are initiated by poly(A) shortening of the mRNA. In the 5' to 3' pathway, this is followed by decapping which then permits the 5' to 3' exonucleolytic degradation of transcripts. In the 3' to 5' pathway, the exosome, a large multisubunit complex, plays a key role. The exosome exists in archaeal cells, too. In bacteria, endoribonuclease E, a key enzyme involved in RNA decay and processing, organizes a protein complex called degradosome. RNase E or R interacts with the phosphate-dependent exoribonuclease polynucleotide phosphorylase, DEAD-box helicases, and additional factors in the RNA-degrading complex.
